Polypeptide chain elongation in Parapedobacter composti

Class: Protein biosynthesis. Proteins placed by automatic annotation (unreviewed entries).

Other members. Genes: efp (SAMN05421747_103116, A0A1I1FQV6)
